One subsystem of AGORA2 Enterococcus sp 7L76, a genome-scale metabolic model of Enterococcus sp 7L76, version 2.01: 13 reactions and 10 genes.

reaction | equation | compartment | EC | gene rule | PMID
L-2-amino-3-oxobutanoate decarboxylation (spontaneous) | L-2-amino-3-oxobutanoic acid + proton → ammonioacetone + Carbon dioxide | cytosol | 1.1.1.381 | - | -
aspartate kinase, irreversible | L-aspartate + ATP → 4-Phospho-L-aspartate + ADP | cytosol | - | 657310.3.1854.peg | -
aspartate-semialdehyde dehydrogenase | L-Aspartate 4-semialdehyde + Nicotinamide adenine dinucleotide phosphate + hydrogenphosphate ⇌ 4-Phospho-L-aspartate + proton + Nicotinamide adenine dinucleotide phosphate - reduced | cytosol | 1.2.1.11 | 657310.3.2414_2.peg | -
glycine cleavage complex | S-Aminomethyldihydrolipoylprotein + 5,6,7,8-Tetrahydrofolate → Dihydrolipolprotein + 5,10-Methylenetetrahydrofolate + Ammonium | cytosol | 2.1.2.10 | 657310.3.peg.754 | -
glycine-cleavage complex | Dihydrolipolprotein + Nicotinamide adenine dinucleotide → proton + Lipoylprotein + Nicotinamide adenine dinucleotide - reduced | cytosol | 1.8.1.4 | 657310.3.peg.754 or 657310.3.peg.754 | -
Glycine Hydroxymethyltransferase, Reversible | L-serine + 5,6,7,8-Tetrahydrofolate ⇌ Glycine + Water + 5,10-Methylenetetrahydrofolate | cytosol | 2.1.2.1 | 657310.3.845.peg | -
homoserine dehydrogenase (NADH) | L-homoserine + Nicotinamide adenine dinucleotide ⇌ L-Aspartate 4-semialdehyde + proton + Nicotinamide adenine dinucleotide - reduced | cytosol | 1.1.1.3 | 657310.3.676.peg | -
homoserine dehydrogenase (NADPH) | L-homoserine + Nicotinamide adenine dinucleotide phosphate ⇌ L-Aspartate 4-semialdehyde + proton + Nicotinamide adenine dinucleotide phosphate - reduced | cytosol | 1.1.1.3 | 657310.3.676.peg | -
homoserine kinase | ATP + L-homoserine → ADP + proton + O-phosphonato-L-homoserine(2-) | cytosol | 2.7.1.39 | 657310.3.674_6.peg | -
Threonine Synthase | Water + O-phosphonato-L-homoserine(2-) → hydrogenphosphate + L-threonine | cytosol | 4.2.3.1 | 657310.3.675.peg | -
L-Threonine Deaminase | L-threonine → 2-Oxobutanoate + Ammonium | cytosol | 4.3.1.19 | 657310.3.871_1.peg | -
3-Phospho-D-glycerateNAD+ 2-oxidoreductase | 3-Phospho-D-glycerate + Nicotinamide adenine dinucleotide ⇌ 3-phosphonatooxypyruvate(3-) + proton + Nicotinamide adenine dinucleotide - reduced | cytosol | 1.1.1.95 | 657310.3.2122.peg | -
serine-pyruvate aminotransferase | Pyruvate + L-serine ⇌ L-alanine + 3-hydroxypyruvate | cytosol | 2.6.1.51 | 657310.3.peg.1975 | -

Subsystem: Glycine, serine, alanine, and threonine metabolism